Monobactam biosynthesis - Pontibacter actiniarum
KEGG pathway pact00261
Organism: Pontibacter actiniarum (Prokaryotes > Bacteria > Bacteroidota > Pontibacter)
The steps and any description are KEGG's general ones. This genome's genes are matched to them by orthology.
Only part of this genome's gene assignments is listed here.
Class: Metabolism > Biosynthesis of other secondary metabolites

Monobactams are beta-lactam antibiotics containing a monocyclic beta-lactam nucleus, which is structurally different from penicillin and cephalosporin core structures with another fused ring. This diagram shows biosynthesis of nocardicin A, a naturally occurring monobactam, via the pentapeptide formed by condensation of L-4-hydroxyphenylglycine (L-pHPG), L-arginine and L-serine. Other naturally occurring monobactams are also shown but the biosynthetic pathway is not yet fully characterized. Sulfazecin and other 3-aminomonobactamic acid derivatives are derived from serine or threonine, and tabtoxinine-beta-lactam is a phytotoxin. Aztreonam, a synthetic monobactam originally isolated as SQ 26,180 from Chromobacterium violaceum, is the first clinically used monobactam.

## Reactions
* L-Aspartate => 4-Phospho-L-aspartate. ATP + L-Aspartate <=> ADP + 4-Phospho-L-aspartate (R00480, EC 2.7.2.4). Catalysed by aspartate kinase: CA264_00415, CA264_02395.
* Sulfate => Adenylyl sulfate. ATP + Sulfate <=> Diphosphate + Adenylyl sulfate (R00529, EC 2.7.7.4). Catalysed by sulfate adenylyltransferase subunit 1: CA264_02540; sulfate adenylyltransferase subunit 2: CA264_02545.
* Pyruvate + L-Aspartate 4-semialdehyde => (2S,4S)-4-Hydroxy-2,3,4,5-tetrahydrodipicolinate. L-Aspartate 4-semialdehyde + Pyruvate <=> (2S,4S)-4-Hydroxy-2,3,4,5-tetrahydrodipicolinate + H2O (R10147, EC 4.3.3.7). Catalysed by 4-hydroxy-tetrahydrodipicolinate synthase: CA264_04485.
* (2S,4S)-4-Hydroxy-2,3,4,5-tetrahydrodipicolinate => 2,3,4,5-Tetrahydrodipicolinate. 2,3,4,5-Tetrahydrodipicolinate + NAD+ + H2O <=> (2S,4S)-4-Hydroxy-2,3,4,5-tetrahydrodipicolinate + NADH + H+ (R04198, EC 1.17.1.8). Catalysed by 4-hydroxy-tetrahydrodipicolinate reductase: CA264_04750.
* (2S,4S)-4-Hydroxy-2,3,4,5-tetrahydrodipicolinate => 2,3,4,5-Tetrahydrodipicolinate. 2,3,4,5-Tetrahydrodipicolinate + NADP+ + H2O <=> (2S,4S)-4-Hydroxy-2,3,4,5-tetrahydrodipicolinate + NADPH + H+ (R04199, EC 1.17.1.8). Catalysed by 4-hydroxy-tetrahydrodipicolinate reductase: CA264_04750.

## Other genes on the map
* CA264_18890: aspartate-semialdehyde dehydrogenase [K00133; EC 1.2.1.11]
